Lipoprotein biosynthesis (signal peptide cleavage) in Embleya hyalina

Class: Protein modification. Proteins placed by automatic annotation (unreviewed entries).

Other members. Genes: lspA (EHYA_03890, A0A401YNN3)
